EMBL GEMs Paenibacillus sanguinis 2301083 DSM 16941: Reactions with no subsystem
Organism: Paenibacillus sanguinis 2301083 DSM 16941
21 reactions and 13 genes.

- Nicotinamide adenine dinucleotide + 1-Propanol ⇌ H+ + Nicotinamide adenine dinucleotide - reduced + Propanal in the cytosol. Alcohol dehydrogenase (propanol) (EC 1.1.1.202), encoded by WP_018750610.1.
- L-Glutamate + Mercaptopyruvate → 2-Oxoglutarate + L-Cysteine in the cytosol. Cysteine transaminase irreversible (EC 2.6.1.3), no gene assigned.
- L-Cysteine + H+ + Nicotinamide adenine dinucleotide phosphate - reduced → L-Alanine + Hydrogen sulfide + Nicotinamide adenine dinucleotide phosphate in the cytosol. Cysteine lyase (nadph), encoded by WP_018754115.1.
- 0.000215957 10-Formyltetrahydrofolate + 0.497466 L-Alanine + 0.000215957 S-Adenosyl-L-methionine + 0.286451 L-Arginine + 0.233442 L-Asparagine + 0.233442 L-Aspartate + 52.4155 ATP + 0.00504062 Calcium + 0.00504062 Chloride + 0.000557809 Coenzyme A + 9.68419e-05 Co2+ + 0.129292 CTP + 0.000686609 Cu2+ + 0.0886878 L-Cysteine + 0.0253397 DATP + 0.0261638 DCTP + 0.0261638 DGTP + 0.0253397 DTTP + 0.000215957 Flavin adenine dinucleotide oxidized + 0.00650293 Fe2+ + 0.00756142 Fe3+ + 0.254849 L-Glutamine + 0.254849 L-Glutamate + 0.59329 Glycine + 0.208303 GTP + 47.0666 H2O + 0.0917461 L-Histidine + 0.281354 L-Isoleucine + 0.189029 Potassium + 0.436303 L-Leucine + 0.332324 L-Lysine + 0.148832 L-Methionine + 0.00840103 Magnesium + 0.000215957 5,10-Methylenetetrahydrofolate + 0.000669178 Mn2+ + 9.68419e-05 Menaquinol 8 + 0.00177318 Nicotinamide adenine dinucleotide + 0.000432883 Nicotinamide adenine dinucleotide phosphate + 0.179414 L-Phenylalanine + 0.214074 L-Proline + 0.000215957 Pyridoxal 5'-phosphate + 0.000215957 Riboflavin + 0.208977 L-Serine + 0.004201 Sulfate + 0.000215957 5,6,7,8-Tetrahydrofolate + 0.000215957 Thiamine diphosphate + 0.245675 L-Threonine + 0.0550478 L-Tryptophan + 0.133541 L-Tyrosine + 0.0968419 Undecaprenyl-diphospho-N-acetylmuramoyl-(N-acetylglucosamine)-L-ala-D-glu-meso-2,6-diaminopimeloyl-D-ala-D-ala + 0.139553 UTP + 0.409798 L-Valine + 0.000330231 Zinc → 52.2462 ADP + 52.2462 H+ + 52.242 Phosphate + 0.749462 Diphosphate in the cytosol. Biomass reaction, no gene assigned.
- 2 Reduced glutathione + S-Sulfo-L-cysteine ⇌ L-Cysteine + Oxidized glutathione + H+ + Sulfite in the cytosol. SCYSSL, no gene assigned.
- L-Cysteine + O-Succinyl-L-homoserine → H+ + Succinate + L Cystathionine in the cytosol. O succinylhomoserine lyase  L cysteine, encoded by WP_018753077.1.
- H2O + L Cystathionine → 2-Oxobutanoate + L-Cysteine + Ammonium in the cytosol. Cystathionine g lyase, encoded by WP_018753078.1.
- H2O + L Cystathionine → L-Homocysteine + Ammonium + Pyruvate in the cytosol. Cystathionine b lyase, encoded by WP_018753078.1.
- L-Homocysteine + L-Serine → H2O + L Cystathionine in the cytosol. Cystathionine b synthase, no gene assigned.
- Reduced FMN + Nicotinamide adenine dinucleotide phosphate → FMN + H+ + Nicotinamide adenine dinucleotide phosphate - reduced in the cytosol. NAD(P)H-flavin oxidoreductase (EC 1.5.1.39), encoded by WP_018751272.1.
- Oxidized glutathione + 2 H2O ⇌ 2 Reduced glutathione + Hydrogen peroxide in the extracellular space. Glutathione peroxidase, encoded by WP_018750168.1.
- Acetoacetyl-CoA + H+ + Nicotinamide adenine dinucleotide - reduced ⇌ Nicotinamide adenine dinucleotide + S 3 Hydroxybutyryl CoA in the cytosol. 3 hydroxyacyl CoA dehydrogenase  acetoacetyl CoA, encoded by WP_018753412.1.
- S 3 Hydroxybutyryl CoA ⇌ Crotonoyl-CoA + H2O in the cytosol. 3 hydroxyacyl CoA dehydratase  3 hydroxybutanoyl CoA, no gene assigned.
- 2-Hydroxyhepta-2-4-dienedioate ⇌ 2-Oxohept-3-ene-1,7-dioate in the cytosol. 2-hydroxyhepta-2,4-diene-1,7-dioate isomerase, no gene assigned.
- 5-Formamido-1-(5-phospho-D-ribosyl)imidazole-4-carboxamide → H2O + IMP in the cytosol. IMP cyclohydrolase (EC 3.5.4.10), encoded by WP_026263597.1.
- (S)-2-Acetolactate + H+ + Nicotinamide adenine dinucleotide phosphate - reduced → (R)-2,3-Dihydroxy-3-methylbutanoate + Nicotinamide adenine dinucleotide phosphate in the cytosol. Acetohydroxy acid isomeroreductase (EC 1.1.1.86), encoded by WP_018753047.1.
- 3-Oxotetradecanoyl-CoA + Coenzyme A → Acetyl-CoA + Dodecanoyl-CoA (n-C12:0CoA) in the cytosol. 3-ketoacyl-CoA thiolase (EC 2.3.1.9), no gene assigned.
- Nicotinate D-ribonucleotide + Diphosphate ⇌ H+ + Nicotinate + 5-Phospho-alpha-D-ribose 1-diphosphate in the cytosol. Nicotinate phosphoribosyltransferase, encoded by WP_018751306.1.
- H2O + 2-Oxopent-4-enoate → 4-Hydroxy-2-oxopentanoate in the cytosol. OP4ENH3 (EC 4.2.1.80), no gene assigned.
- 3-Phospho-D-glyceroyl phosphate + ADP ⇌ 3-Phospho-D-glycerate + ATP in the cytosol. Phosphoglycerate kinase, encoded by WP_018751840.1.
- 3-Phospho-D-glycerate ⇌ D-Glycerate 2-phosphate in the cytosol. Phosphoglycerate mutase (EC 5.4.2.12), encoded by WP_018751386.1 or WP_018751838.1.

Genes: WP_018750610.1, WP_018754115.1, WP_018753078.1, WP_018751272.1, WP_018750168.1, WP_018753412.1, WP_026263597.1, WP_018753047.1, WP_018751306.1, WP_018751840.1, WP_018751386.1, WP_018751838.1, WP_018753077.1